A KEGG organism pathway
Organism: Streptococcus iniae ISNO (Prokaryotes > Bacteria > Bacilli > Streptococcus)
Projected from a reference pathway through KEGG orthologs, so not all of it need apply to this organism.

## Reaction sequence 1 (genes listed for only part of it)
1. GTP => Formamidopyrimidine nucleoside triphosphate. GTP + H2O <=> Formamidopyrimidine nucleoside triphosphate (R00428, EC 3.5.4.16). Catalysed by GTP cyclohydrolase IA: DW64_05190, DW64_06300.
2. Formamidopyrimidine nucleoside triphosphate => 2,5-Diaminopyrimidine nucleoside triphosphate. Formamidopyrimidine nucleoside triphosphate + H2O <=> 2,5-Diaminopyrimidine nucleoside triphosphate + Formate (R05046, EC 3.5.4.16). Catalysed by GTP cyclohydrolase IA: DW64_05190, DW64_06300.
3. 2,5-Diaminopyrimidine nucleoside triphosphate <=> 2,5-Diamino-6-(5'-triphosphoryl-3',4'-trihydroxy-2'-oxopentyl)-amino-4-oxopyrimidine (R05048, EC 3.5.4.16). Catalysed by GTP cyclohydrolase IA: DW64_05190, DW64_06300.
4. 2,5-Diamino-6-(5'-triphosphoryl-3',4'-trihydroxy-2'-oxopentyl)-amino-4-oxopyrimidine => 7,8-Dihydroneopterin 3'-triphosphate. 7,8-Dihydroneopterin 3'-triphosphate + H2O <=> 2,5-Diamino-6-(5'-triphosphoryl-3',4'-trihydroxy-2'-oxopentyl)-amino-4-oxopyrimidine (R04639, EC 3.5.4.16). Catalysed by GTP cyclohydrolase IA: DW64_05190, DW64_06300.
5. 7,8-Dihydroneopterin 3'-triphosphate => Dihydroneopterin phosphate. Reaction R04638. No gene is listed for this step.
6. Dihydroneopterin phosphate => 7,8-Dihydroneopterin. Reaction R04621. No gene is listed for this step.
7. 7,8-Dihydroneopterin => 6-(Hydroxymethyl)-7,8-dihydropterin. 7,8-Dihydroneopterin <=> Glycolaldehyde + 6-(Hydroxymethyl)-7,8-dihydropterin (R03504, EC 4.1.2.25). Catalysed by 7,8-dihydroneopterin aldolase/epimerase/oxygenase: DW64_05180.
8. 6-(Hydroxymethyl)-7,8-dihydropterin => 6-Hydroxymethyl-7,8-dihydropterin diphosphate. ATP + 6-(Hydroxymethyl)-7,8-dihydropterin <=> AMP + 6-Hydroxymethyl-7,8-dihydropterin diphosphate (R03503, EC 2.7.6.3). Catalysed by 2-amino-4-hydroxy-6-hydroxymethyldihydropteridine diphosphokinase: DW64_05175.
9. From the product of step 7: 6-(Hydroxymethyl)-7,8-dihydropterin => Dihydropteroate. 6-(Hydroxymethyl)-7,8-dihydropterin + 4-Aminobenzoate <=> Dihydropteroate + H2O (R03066, EC 2.5.1.15). Catalysed by dihydropteroate synthase: DW64_05185.
10. From the product of step 8: 6-Hydroxymethyl-7,8-dihydropterin diphosphate => Dihydropteroate. 6-Hydroxymethyl-7,8-dihydropterin diphosphate + 4-Aminobenzoate <=> Diphosphate + Dihydropteroate (R03067, EC 2.5.1.15). Catalysed by dihydropteroate synthase: DW64_05185.
11. Dihydropteroate => Dihydrofolate. ATP + Dihydropteroate + L-Glutamate <=> ADP + Orthophosphate + Dihydrofolate (R02237, EC 6.3.2.12, 6.3.2.17). Catalysed by dihydrofolate synthase / folylpolyglutamate synthase: DW64_05195, DW64_06305.
12. Dihydrofolate <=> Tetrahydrofolate. Tetrahydrofolate + NAD+ <=> Dihydrofolate + NADH + H+ (R00936, EC 1.5.1.3). Catalysed by dihydrofolate reductase: DW64_05275. Alternatively: Tetrahydrofolate + NADP+ <=> Dihydrofolate + NADPH + H+ (R00939, EC 1.5.1.3). Catalysed by dihydrofolate reductase: DW64_05275.

## Further reactions
  7,8-Dihydroneopterin => 7,8-Dihydroxanthopterin. 7,8-Dihydroneopterin + Oxygen <=> 7,8-Dihydroxanthopterin + Formate + Glycolaldehyde (R11037, EC 1.13.11.81). Catalysed by 7,8-dihydroneopterin aldolase/epimerase/oxygenase: DW64_05180.
  7,8-Dihydroneopterin <=> 7,8-Dihydromonapterin (R11073, EC 5.1.99.8). Catalysed by 7,8-dihydroneopterin aldolase/epimerase/oxygenase: DW64_05180.
  Dihydrofolate <=> Folate. Dihydrofolate + NAD+ <=> Folate + NADH + H+ (R02235, EC 1.5.1.3). Catalysed by dihydrofolate reductase: DW64_05275.
  Folate => Tetrahydrofolate. Tetrahydrofolate + 2 NAD+ <=> Folate + 2 NADH + 2 H+ (R00937, EC 1.5.1.3). Catalysed by dihydrofolate reductase: DW64_05275.
  Tetrahydrofolate <=> THF-L-glutamate. ATP + Tetrahydrofolate + L-Glutamate <=> ADP + Orthophosphate + THF-L-glutamate (R00942, EC 6.3.2.17). Catalysed by dihydrofolate synthase / folylpolyglutamate synthase: DW64_05195, DW64_06305.
  Folate => Tetrahydrofolate. Tetrahydrofolate + 2 NADP+ <=> Folate + 2 NADPH + 2 H+ (R00940, EC 1.5.1.3). Catalysed by dihydrofolate reductase: DW64_05275.
  Dihydrofolate <=> Folate. Dihydrofolate + NADP+ <=> Folate + NADPH + H+ (R02236, EC 1.5.1.3). Catalysed by dihydrofolate reductase: DW64_05275.
  7,8-Dihydrobiopterin => Tetrahydrobiopterin. Tetrahydrobiopterin + NADP+ <=> 7,8-Dihydrobiopterin + NADPH + H+ (R11765, EC 1.5.1.3). Catalysed by dihydrofolate reductase: DW64_05275.
  Chorismate => 4-Amino-4-deoxychorismate. Chorismate + L-Glutamine <=> 4-Amino-4-deoxychorismate + L-Glutamate (R01716, EC 2.6.1.85). Catalysed by para-aminobenzoate synthetase / 4-amino-4-deoxychorismate lyase: DW64_01300.
  4-Amino-4-deoxychorismate => 4-Aminobenzoate. 4-Amino-4-deoxychorismate <=> 4-Aminobenzoate + Pyruvate (R05553, EC 4.1.3.38). Catalysed by para-aminobenzoate synthetase / 4-amino-4-deoxychorismate lyase: DW64_01300.
  THF-polyglutamate <=> THF-polyglutamate. ATP + THF-polyglutamate(n) + L-Glutamate <=> ADP + Orthophosphate + THF-polyglutamate(n+1) (R04241, EC 6.3.2.17). Catalysed by dihydrofolate synthase / folylpolyglutamate synthase: DW64_05195, DW64_06305.

The pathway described above: Folate biosynthesis - Streptococcus iniae ISNO
KEGG pathway sio00790
Class: Metabolism > Metabolism of cofactors and vitamins
